# ERF-D3 targets

Organism: Solanum lycopersicum
Source: PlantRegMap
Method: promoter motif matches that lie in conserved elements or pass the FunTFBS conservation filter

Targets with a functional binding site (FunTFBS) (178):
Solyc07g021570.1, Solyc02g085580.2, Solyc06g076960.1, Solyc03g007070.2, Solyc03g045050.2, Solyc04g050780.1, Solyc11g071910.1, Solyc01g100660.2, Solyc11g007670.1, Solyc11g006390.1, Solyc06g068400.2, Solyc03g122030.1, Solyc09g005710.1, Solyc01g098450.2, Solyc02g076730.2, Solyc09g090380.1, Solyc08g015750.1, Solyc10g081900.1, Solyc04g080870.1, Solyc02g093060.2, Solyc09g089870.2, Solyc01g107740.2, Solyc08g061240.1, Solyc07g053860.2, Solyc08g042010.2,
Solyc10g047950.1, Solyc01g008810.2, Solyc00g207960.1, Solyc03g083940.1, Solyc10g085190.1, Solyc00g026890.1, Solyc07g005440.1, Solyc01g110990.2, Solyc02g093830.2, Solyc03g093670.1, Solyc02g005210.2, Solyc08g076910.2, Solyc02g079380.1, Solyc00g026870.1, Solyc08g044530.1, Solyc02g081280.1, Solyc00g010110.1, Solyc10g078470.1, Solyc07g064690.1, Solyc02g093580.2, Solyc01g007760.2, Solyc11g068890.1, Solyc01g080470.2, Solyc10g011820.2, Solyc03g117100.2,
Solyc04g079850.1, Solyc03g044330.1, Solyc08g074550.2, Solyc05g008870.2, Solyc11g067110.1, Solyc02g084580.1, Solyc03g046350.2, Solyc08g074290.2, Solyc03g078290.2, Solyc09g007950.1, Solyc06g005390.1, Solyc11g007720.1, Solyc01g096830.2, Solyc11g068830.1, Solyc09g064870.2, sbt4d, Solyc01g090670.2, Solyc08g006700.2, Solyc05g007150.2, Solyc07g032600.1, Solyc01g107460.2, Solyc11g050940.1, Solyc06g069520.2, Solyc05g053390.2, Solyc04g016160.2,
Solyc11g071920.1, Solyc02g076740.1, Solyc11g012720.1, Solyc01g066940.2, Solyc10g036760.1, Solyc10g044450.1, Solyc03g118610.2, Solyc04g077130.1, Solyc04g078130.2, Solyc01g104050.2, Solyc01g111270.2, Solyc01g102460.2, Solyc04g074710.2, Solyc12g013480.1, Solyc09g059550.1, Solyc12g088810.1, Solyc05g015730.1, Solyc06g007700.2, Solyc01g107870.2, Solyc05g041220.1, Solyc01g110490.2, Solyc03g093990.2, Solyc12g062320.1, Solyc10g085410.1, Solyc12g099310.1,
Solyc01g009120.2, Solyc06g073980.2, Solyc10g005930.1, Solyc12g014280.1, Solyc01g094700.2, Solyc11g070030.1, Solyc01g059850.2, Solyc03g093970.2, Solyc06g051310.2, Solyc07g063140.1, Solyc12g008590.1, Solyc10g008370.2, Solyc03g117680.2, Solyc02g069790.2, Solyc11g065830.1, Solyc10g047120.1, Solyc08g077450.2, Solyc11g005490.1, Solyc09g018910.1, Solyc08g059760.2, Solyc01g099220.2, Solyc11g065220.1, Solyc02g090760.2, Solyc04g071040.2, Solyc06g072310.2,
Solyc09g092240.2, Solyc10g079510.1, Solyc12g055790.1, Solyc02g077780.2, Solyc10g085220.1, Solyc01g009280.2, Solyc11g056460.1, Solyc08g067430.2, Solyc12g010900.1, Solyc00g026880.1, Solyc01g097730.2, Solyc02g014130.1, Solyc06g071850.2, Solyc02g078880.2, Solyc02g062720.2, Solyc11g066020.1, Solyc04g076290.2, Solyc05g015580.1, Solyc08g067420.2, Solyc09g091420.2, Solyc10g054320.1, Solyc05g044620.1, APX6, GID2, Solyc07g041070.2,
Solyc12g010890.1, Solyc03g114170.2, Solyc06g019180.1, Solyc08g075930.2, Solyc05g009350.2, TCTP, Solyc08g081880.1, Solyc09g005700.2, Solyc12g056970.1, Solyc11g066620.1, Solyc08g078990.1, Solyc10g083260.1, Solyc03g119990.2, Solyc12g098850.1, Solyc06g083120.1, Solyc05g012580.1, Solyc00g009040.2, Solyc01g009450.2, Solyc00g011140.1, Solyc09g008820.2, Solyc06g083100.1, Solyc05g051130.1, Solyc03g115360.2, Solyc10g008950.2, Solyc09g065160.2,
Solyc08g008440.1, Solyc01g009520.2, Solyc02g091670.1

Targets with a motif in a conserved element (569):
Solyc05g005690.1, Solyc10g047200.1, Solyc04g082750.2, Solyc04g080860.1, Solyc02g083410.2, Solyc08g007770.2, Solyc11g071240.1, Solyc10g085970.1, Solyc07g063960.2, Solyc10g080440.1, Solyc05g006080.1, Solyc04g078780.2, GGH3, ABCG43, Solyc10g006140.2, Solyc04g072510.2, Solyc11g008290.1, Solyc01g079680.2, Solyc01g111590.2, Solyc06g073850.1, Solyc02g089070.2, Solyc10g054040.1, Solyc04g082960.1, Solyc10g084640.1, Solyc05g012130.2,
Solyc04g008790.1, Solyc10g054560.1, ats1, Solyc06g082370.2, GGPS, Solyc04g082940.2, Solyc04g082000.2, Solyc07g049190.2, Solyc12g017690.1, Solyc01g068100.2, Solyc11g070170.1, Solyc11g068900.1, IMPCHase, Solyc01g091930.2, Solyc06g053420.2, Solyc12g096590.1, Solyc11g021150.1, Solyc01g006780.2, Solyc12g049330.1, Solyc03g120170.1, Solyc10g008170.2, Solyc10g081250.1, Solyc08g075650.2, Solyc09g018830.2, Solyc03g114010.1,
Solyc11g042640.1, Solyc09g007250.2, Solyc12g098520.1, Solyc03g043880.2, Solyc06g009940.1, Solyc03g032060.1, Solyc05g045820.1, Solyc11g013190.1, Solyc11g073280.1, Solyc06g048530.2, Solyc05g014320.2, Solyc11g018560.1, Solyc03g025180.2, Solyc08g062140.1, Solyc05g007250.2, Solyc02g079370.2, Solyc12g044850.1, VP2, Solyc02g085150.2, Solyc12g088900.1, Solyc08g078220.2, Solyc06g074040.1, Solyc01g091000.2, Solyc09g015140.2, Solyc06g067880.2,
Solyc04g079410.2, Solyc06g051540.2, Solyc09g050110.1, Solyc12g044640.1, Solyc02g090240.2, Solyc08g082200.2, Solyc12g007060.1, Solyc07g045170.2, Solyc09g098250.2, Solyc03g063510.1, Solyc12g099560.1, Solyc07g015970.1, Solyc06g068100.1, Solyc05g014410.1, Solyc09g010650.1, Solyc07g042970.2, Solyc07g064230.2, Solyc00g014850.1, MBF1, Solyc10g079370.1, Solyc01g080670.2, Solyc00g013150.1, Solyc01g090680.2, Solyc11g066560.1, Solyc04g079570.1,
Solyc10g045400.1, Solyc12g096560.1, Solyc12g049220.1, Solyc04g009380.1, MAPKKKe, Solyc11g006190.1, Solyc04g072230.2, Solyc05g052170.2, Solyc08g008470.1, Solyc02g090570.2, Solyc01g009030.2, Solyc06g066110.1, Solyc11g010890.1, Solyc02g083850.2, Solyc10g051340.1, Solyc08g076730.2, Solyc11g008780.1, ERF-F4, Solyc03g116990.1, Solyc05g011820.1, Solyc08g005020.2, Solyc06g069660.1, Solyc12g038530.1, Solyc10g054570.1, Solyc04g077060.2,
Solyc02g090250.2, Solyc06g066070.1, Solyc02g038690.1, Solyc05g015500.2, GH3-10, Solyc06g008210.2, Solyc10g048060.1, Solyc00g020000.1, Solyc07g047980.1, Solyc07g063900.2, Solyc06g063160.1, Solyc03g111850.2, Solyc08g080460.1, Solyc11g045050.1, Solyc02g077890.2, Solyc10g080580.1, Solyc06g071350.2, Solyc10g084970.1, Solyc12g042900.1, Solyc03g007740.2, Solyc05g045810.1, Solyc05g009850.2, KN1, Solyc01g068020.2, Solyc06g075310.2,
Solyc08g082270.2, Solyc00g015730.1, Solyc01g007710.2, Solyc11g068650.1, Solyc01g104900.2, Solyc04g054170.2, Solyc09g082310.1, Solyc10g005230.2, Solyc07g055910.2, Solyc12g094590.1, Solyc00g052530.2, Solyc01g007680.1, Solyc11g065750.1, Solyc09g015870.2, Solyc03g116660.2, Solyc04g081440.2, Solyc02g093980.2, Solyc01g087020.2, Solyc03g118910.1, Solyc06g060260.2, Solyc11g063520.1, Solyc11g030910.1, Solyc11g007080.1, Solyc07g055170.1, Solyc03g117940.2,
Solyc08g065950.1, H2B-3, Solyc00g014830.2, RPA32a, Solyc09g011240.2, Solyc03g120140.2, Solyc02g092080.1, Solyc10g081750.1, Solyc01g073920.2, ABCG60, Solyc08g006160.2, ER66, Solyc08g067190.2, Solyc11g005130.1, Solyc11g010180.1, Solyc05g045850.1, Solyc09g010140.1, Solyc09g014520.2, Solyc12g094510.1, Solyc12g013870.1, Solyc07g042460.1, Solyc07g045240.2, Solyc04g072060.2, Solyc12g010790.1, Solyc01g108420.2,
Solyc10g078660.1, Solyc07g007830.2, Solyc02g085310.2, Solyc12g096480.1, Solyc01g059920.2, Solyc11g072440.1, RPS25, Solyc02g086440.2, Solyc10g076660.1, Solyc11g067090.1, Solyc11g008820.1, Solyc02g092990.1, Solyc03g031950.1, Solyc07g052310.1, Solyc03g116900.2, Solyc06g062630.2, Solyc12g035920.1, Solyc03g118240.2, Solyc00g256710.1, Solyc09g009840.1, Solyc01g010440.2, Solyc08g076080.2, Solyc03g115580.2, Solyc05g007600.1, Solyc08g006520.1,
Solyc12g087790.1, Solyc00g244290.1, Solyc06g007580.1, Solyc09g008470.2, Solyc11g066850.1, Solyc01g091580.2, Solyc11g043180.1, Solyc01g103160.2, Solyc03g096830.2, mpka1;1, Solyc01g008020.2, Solyc12g007130.1, Solyc03g111150.2, Solyc04g074140.2, Solyc02g090870.1, Solyc03g121960.2, Solyc05g053440.2, Solyc06g071030.2, Solyc09g090340.1, Solyc11g013550.1, Solyc02g085320.1, Solyc01g110000.2, Solyc05g007590.2, Solyc09g082960.1, Solyc06g075800.1,
Solyc11g022390.1, Solyc06g010060.1, Solyc09g082770.2, Solyc01g009100.2, Solyc04g050360.1, Solyc03g121380.2, Solyc05g007560.2, Solyc05g012480.2, DNAJ, Solyc01g112290.2, Solyc08g082590.2, Solyc12g088450.1, Solyc03g098330.2, Solyc09g059310.2, Solyc07g053700.2, Solyc09g056080.1, ODC, Solyc08g075660.1, Solyc01g066870.2, Solyc10g079190.1, GRAS10, Solyc11g068460.1, Solyc03g119600.1, Solyc03g026020.2, Solyc00g025520.1,
ARF2B, Solyc04g074550.2, Solyc06g054290.1, Solyc04g017710.2, CHRD, Solyc03g116010.1, Solyc04g080130.2, Solyc06g076900.2, Solyc03g116490.1, ACI13, Solyc12g014550.1, Solyc11g073080.1, Solyc10g050540.1, Solyc08g078720.2, Solyc10g078540.1, Solyc12g044620.1, Solyc09g092070.2, Solyc06g075300.1, Solyc11g013260.1, Solyc09g050100.1, Solyc07g054810.1, Solyc08g074240.2, Solyc12g038700.1, Solyc05g053250.2, Solyc03g083730.1,
Solyc07g021450.1, Solyc02g084680.2, Solyc03g119950.1, Solyc05g006420.2, Solyc05g051150.1, Solyc02g085540.1, Solyc06g072830.2, Solyc07g051920.1, TCP15, Solyc12g056830.1, Solyc03g115740.1, Solyc11g069940.1, Solyc11g012440.1, Solyc10g081680.1, Solyc11g005950.1, Solyc05g052420.1, Solyc11g010650.2, Solyc01g087070.2, Solyc04g079310.2, Solyc07g006810.2, Solyc02g083940.2, Solyc06g076110.1, Solyc08g079550.1, Solyc00g244300.1, Solyc03g113240.2,
Solyc01g008280.2, Solyc12g036720.1, Solyc08g075950.1, Solyc12g096600.1, Solyc04g039620.2, Solyc12g007200.1, Solyc01g009850.2, Solyc10g055700.1, Solyc12g008780.1, Solyc08g078320.2, MKK3, MSH1, IAA9, Solyc08g060940.1, Solyc06g076700.1, Solyc01g017320.1, Solyc12g038990.1, Solyc06g036780.2, Solyc12g013810.1, Solyc09g009630.2, Solyc10g085070.1, Solyc08g007030.2, Solyc07g063890.2, Solyc12g098630.1, Solyc08g006940.2,
Solyc02g067670.2, Solyc00g097960.1, Solyc11g012390.1, Solyc10g076730.1, Solyc01g017310.1, Solyc05g018330.1, Solyc11g010360.1, RPA32b, Solyc11g007640.1, Solyc12g096780.1, Solyc02g093690.2, Solyc09g075280.1, Solyc01g096290.2, SWI3D, Solyc09g008490.2, Solyc09g064840.2, Solyc10g005280.1, Solyc00g125980.1, Solyc07g054470.1, Solyc12g013510.1, Solyc06g036220.1, Solyc02g092740.1, Solyc00g013130.2, Solyc04g007660.1, Solyc05g053130.2,
Solyc03g113630.2, Solyc05g014760.2, Solyc03g119010.2, Solyc10g011670.2, Solyc05g007030.2, Solyc10g084550.1, Solyc05g051420.1, Solyc03g112820.2, Solyc11g071660.1, Solyc01g007770.2, Solyc11g073190.1, Solyc03g119930.1, Solyc00g019730.1, Solyc08g005930.1, Solyc11g038340.1, Solyc11g063510.1, Solyc01g107410.2, Solyc11g070060.1, CAB12, Solyc02g079200.1, Solyc07g008530.1, Solyc02g085860.2, Solyc09g009140.2, Solyc12g098400.1, Solyc04g007740.1,
Solyc11g071950.1, Solyc03g098200.2, Solyc02g081530.1, Solyc02g088770.2, ABCF6, Solyc04g008600.2, Solyc11g013530.1, Solyc00g009090.2, Solyc12g009160.1, Solyc07g065040.2, Solyc07g063310.2, Solyc12g021320.1, Solyc03g117720.2, Solyc04g080450.1, Solyc05g045870.1, PURA, Solyc11g021130.1, Solyc10g084100.1, Solyc07g041750.2, AMT1-1, Solyc02g062910.1, Solyc03g113190.1, Solyc12g027750.1, Solyc05g013360.2, Solyc12g037950.1,
Solyc06g072250.2, Solyc03g007090.1, Solyc12g055970.1, Solyc05g052850.2, Solyc07g064520.2, Solyc11g005550.1, Solyc08g065940.2, SAP10, Solyc03g115670.1, Solyc11g008360.1, Solyc09g055460.1, Solyc02g087720.1, Solyc04g026220.2, Solyc03g121620.1, Solyc04g050370.1, Solyc01g006160.2, Solyc09g008140.2, Solyc02g079390.2, Solyc03g111210.2, Solyc11g017390.1, Solyc06g074570.1, Solyc11g007710.1, Solyc10g045170.1, Solyc10g084210.1, Solyc05g055460.1,
Solyc11g040110.1, Solyc05g055110.2, Solyc11g039830.1, Solyc11g066260.1, CTR1, Solyc11g005980.1, Solyc11g013270.1, Solyc06g009950.1, Solyc11g011010.1, Solyc09g009440.1, Solyc06g082220.2, Solyc12g056760.1, Solyc04g080970.2, Solyc05g045900.1, Solyc03g121020.2, Solyc02g087260.1, Solyc10g047210.1, Solyc03g117030.1, TIP, Solyc11g008580.1, Solyc02g065470.1, Solyc05g048810.2, Solyc10g078930.1, Solyc01g087590.2, Solyc10g074650.1,
Solyc06g050250.1, Solyc08g007370.2, Solyc09g061430.2, Solyc11g028100.1, Solyc02g077730.2, Solyc04g049360.2, Solyc03g115940.2, Solyc11g030900.1, Solyc00g025530.1, Solyc02g081210.2, Solyc10g049260.1, Solyc11g016990.1, WRKY75, Solyc11g019960.1, Solyc07g062450.2, Solyc07g062850.2, Solyc06g083200.1, Solyc04g076940.2, csn5, Solyc01g095890.2, Solyc10g045180.1, Solyc11g063630.1, Solyc05g054730.2, Solyc03g081220.1, Solyc05g018340.2,
Solyc02g070690.1, Solyc05g026380.1, Solyc07g066190.1, Solyc04g049850.2, Solyc11g056390.1, Solyc08g077850.1, Solyc10g008850.1, PT4, Solyc06g036430.2, GAL83, Solyc02g085210.1, Solyc12g014190.1, Solyc01g104530.2, Solyc01g088630.1, Solyc10g055390.1, Solyc11g005280.1, Solyc01g087230.2, Solyc03g093860.1, Solyc03g113650.2, Solyc04g016010.2, Solyc11g008380.1, Solyc01g010950.2, Solyc09g074890.1, Solyc08g045770.1, Solyc02g082170.1,
Solyc02g089100.2, Solyc01g079600.2, Solyc03g058390.1, Solyc04g081890.1, Solyc10g085790.1, Solyc07g008190.2, Solyc01g108670.2, Solyc01g105980.2, Solyc06g074610.1, MKK2, Solyc12g005330.1, Solyc00g112810.1, Solyc03g007590.2, Solyc05g012460.2, Solyc09g091160.1, Solyc04g010000.2, Solyc05g054580.2, Solyc03g113230.1, Solyc03g034270.2, Solyc04g072140.2, Solyc11g010190.1, Solyc06g052080.2, Solyc06g075640.1, Solyc11g021140.1, Solyc12g007170.1,
Solyc01g017510.1, Solyc12g044800.1, Solyc05g054070.2, Solyc06g076790.1, Solyc10g083990.1, Solyc11g008000.1, Solyc07g045000.2, VPE5, Solyc03g110910.2, Solyc08g074380.1, Solyc09g075780.1, Solyc10g074470.1, Solyc03g006310.2, Solyc02g089780.2, Solyc01g068330.2, Solyc05g013880.1, Solyc04g055050.1, Dof22, Solyc03g115490.1

Transcription factor gene: Solyc01g108240.2
Product: ethylene response factor D.3
